Pentose and glucuronate interconversions - Charadrius vociferus (killdeer)
KEGG pathway cvf00040
Organism: Charadrius vociferus (killdeer) (Eukaryotes > Animals > Birds > other Neoaves)
Projected from a reference pathway through KEGG orthologs, so not all of it need apply to this organism.
Class: Metabolism > Carbohydrate metabolism

Glucuronate pathway (uronate pathway) (module M00014, complete in this genome)
(1) UDP-glucose <=> UDP-glucuronate. UDP-glucose + H2O + 2 NAD+ <=> UDP-glucuronate + 2 NADH + 2 H+ (R00286, EC 1.1.1.22). Catalysed by UDPglucose 6-dehydrogenase: UGDH (104286361).
(2) UDP-glucuronate <=> beta-D-Glucuronoside. UDP-glucuronate + ROH <=> UDP + beta-D-Glucuronoside (R01383, EC 2.4.1.17). Catalysed by glucuronosyltransferase: 104282989, 104287145, 104287152, 104287154, 104287155.
(3) beta-D-Glucuronoside => D-Glucuronate. H2O + beta-D-Glucuronoside <=> D-Glucuronate + Alcohol (R01478, EC 3.2.1.31). Catalysed by beta-glucuronidase: GUSB (104286601); klotho: KL (104289467).
(4) D-Glucuronate <=> L-Gulonate. L-Gulonate + NADP+ <=> D-Glucuronate + NADPH + H+ (R01481, EC 1.1.1.2). Catalysed by alcohol dehydrogenase (NADP+): AKR1A1 (104286109).
(5) L-Gulonate <=> 3-Dehydro-L-gulonate. L-Gulonate + NAD+ <=> 3-Dehydro-L-gulonate + NADH + H+ (R02640, EC 1.1.1.45). Catalysed by L-gulonate 3-dehydrogenase: CRYL1 (104291416).
(6) 3-Dehydro-L-gulonate <=> L-Xylulose. Reaction R01905. No gene is listed for this step.
(7) L-Xylulose <=> Xylitol. Xylitol + NADP+ <=> L-Xylulose + NADPH + H+ (R01904, EC 1.1.1.10). Catalysed by L-xylulose reductase: DCXR (104283129).
(8) Xylitol <=> D-Xylulose. Xylitol + NAD+ <=> D-Xylulose + NADH + H+ (R01896, EC 1.1.1.14). Catalysed by L-iditol 2-dehydrogenase: SORD (104293627).
(9) D-Xylulose <=> D-Xylulose 5-phosphate. ATP + D-Xylulose <=> ADP + D-Xylulose 5-phosphate (R01639, EC 2.7.1.17). Catalysed by xylulokinase: XYLB (104288902).

Further reactions
D-Glucose 1-phosphate => UDP-glucose. UTP + D-Glucose 1-phosphate <=> Diphosphate + UDP-glucose (R00289, EC 2.7.7.9). Catalysed by UTP--glucose-1-phosphate uridylyltransferase: UGP2 (104286408).
Xylitol <=> D-Xylose. Xylitol + NADP+ <=> D-Xylose + NADPH + H+ (R01431, EC 1.1.1.21). Catalysed by aldehyde reductase: 104281615, 104281616, 104281712, 104281713, 104281714, 104281715.
D-Ribulose 5-phosphate <=> D-Xylulose 5-phosphate (R01529, EC 5.1.3.1). Catalysed by ribulose-phosphate 3-epimerase: RPE (104288724).
D-Ribulose <=> D-Ribulose 5-phosphate. ATP + D-Ribulose <=> ADP + D-Ribulose 5-phosphate (R01526, EC 2.7.1.47). Catalysed by D-ribulokinase: FGGY (104286045).
L-Arabitol <=> L-Arabinose. L-Arabitol + NAD+ <=> L-Arabinose + NADH + H+ (R01758, EC 1.1.1.21). Catalysed by aldehyde reductase: 104281615, 104281616, 104281712, 104281713, 104281714, 104281715.
L-Arabitol <=> L-Arabinose. L-Arabitol + NADP+ <=> L-Arabinose + NADPH + H+ (R01759, EC 1.1.1.21). Catalysed by aldehyde reductase: 104281615, 104281616, 104281712, 104281713, 104281714, 104281715.
D-Ribitol 5-phosphate <=> CDP-ribitol. CTP + D-Ribitol 5-phosphate <=> Diphosphate + CDP-ribitol (R02921, EC 2.7.7.40). Catalysed by D-ribitol-5-phosphate cytidylyltransferase: CRPPA (104288882).

Modules complete in this genome
Glucuronate pathway (uronate pathway) (M00014)
